Organism: Spirodela polyrhiza
Source: MapMan bin assignment (MapMan store resource 545)

Genes assigned to this bin (1):
- spipo8g0026800

MapMan bin: Photosynthesis > photophosphorylation > photosystem I > PS-I complex > component PsaK
Identifier: 1.1.4.2.11
Parent bin: Photosynthesis > photophosphorylation > photosystem I > PS-I complex
